SMAC (DIABLO) binds to IAPs

Organism: Canis familiaris
Source: Reactome R-CFA-111463

Inferred computationally, by protein orthology, from the curated human pathway; names of forms and residue numbers follow that pathway's proteins.

References, PMID: 10972280, 18619610, 20957035, 11140637, 9230442, 18521960, 11140638, 10929711, 12042762

Part of: SMAC, XIAP-regulated apoptotic response

Steps (the source gives no order):

Step 1: SMAC binds XIAP:Caspase-7
Inputs: XIAP:Caspase-7 + DIABLO dimer
Outputs: DIABLO:XIAP:Caspase-7
Compartment: cytosol
Where:
  XIAP:Caspase-7 = complex of 2 BIRC4, Caspase-7
  Caspase-7 = complex of 2 CASP7(24-198):CASP7(207-303)
  CASP7(24-198):CASP7(207-303) = complex of CASP7(207-303), CASP7(24-198)
  DIABLO dimer = complex of 2 DIABLO
  DIABLO:XIAP:Caspase-7 = complex of XIAP:Caspase-7, DIABLO dimer
References, PMID: 10972280, 18619610, 15650747, 9230442, 11140638, 14960576, 11257231
Follows, from another pathway: Release of SMAC (DIABLO) from mitochondria (in Release of apoptotic factors from the mitochondria)
Leads on, in another pathway, to: Dissociation of Caspase-7 from DIABLO:XIAP:Caspase-7 (in SMAC(DIABLO)-mediated dissociation of IAP:caspase complexes)

Step 2: SMAC (DIABLO) binds XIAP
Inputs: DIABLO dimer + 2 BIRC4
Outputs: DIABLO dimer:XIAP
Compartment: cytosol
Where:
  DIABLO dimer:XIAP = complex of DIABLO dimer, 2 BIRC4
References, PMID: 10972280, 18619610, 20957035, 11242052, 11140638, 10929711, 11257231, 18307314
Follows, from another pathway: Release of SMAC (DIABLO) from mitochondria (in Release of apoptotic factors from the mitochondria)

Members (3): BIRC4, CASP7, DIABLO